Propanoate metabolism - Leptotrichia rugosa
KEGG pathway lrug00640
Organism: Leptotrichia rugosa (Prokaryotes > Bacteria > Fusobacteriota > Leptotrichia)
The steps and any description are KEGG's general ones. This genome's genes are matched to them by orthology.
Only part of this genome's gene assignments is listed here.
Class: Metabolism > Carbohydrate metabolism

[Reactions]
* Propanoyl phosphate <=> Propanoyl-CoA. Propanoyl-CoA + Orthophosphate <=> Propanoyl phosphate + CoA (R00921, EC 2.3.1.8). Catalysed by phosphate acetyltransferase: pta (AB8B22_09850).
* 2-Oxobutanoate <=> Propanoyl-CoA. 2-Oxobutanoate + CoA <=> Propanoyl-CoA + Formate (R06987, EC 2.3.1.54). Catalysed by formate C-acetyltransferase: pflB (AB8B22_00875).
* Acetyl-CoA => Malonyl-CoA. ATP + Acetyl-CoA + HCO3- <=> ADP + Orthophosphate + Malonyl-CoA (R00742, EC 6.4.1.2). Catalysed by acetyl-CoA carboxylase, biotin carboxylase subunit: accC (AB8B22_03200); acetyl-CoA carboxylase carboxyl transferase subunit beta: accD (AB8B22_03585).
* Propane-1,2-diol <=> (S)-Lactaldehyde. Propane-1,2-diol + NAD+ <=> (S)-Lactaldehyde + NADH + H+ (R02257, EC 1.1.1.77). Catalysed by lactaldehyde reductase: fucO (AB8B22_00550).
